Pathway: Virion - Human immunodeficiency virus - Ictalurus furcatus (blue catfish)
KEGG pathway ifu03260
Organism: Ictalurus furcatus (blue catfish) (Eukaryotes > Animals > Fishes > Siluriformes)
Genes are placed on KEGG's reference pathway by orthology. The organism may not use every step.
Class: Genetic Information Processing > Information processing in viruses

## Genes
128605408: C-C chemokine receptor type 5-like [K04180]
128605417: C-C chemokine receptor type 5-like [K04180]
128605426: C-C chemokine receptor type 5-like [K04180]
128605432: C-C chemokine receptor type 5-like isoform X1 [K04180]
128605438: C-C chemokine receptor type 5-like [K04180]
128605447: C-C chemokine receptor type 5-like [K04180]
128605456: C-C chemokine receptor type 4-like [K04180]
128605462: C-C chemokine receptor type 4-like [K04180]
128605473: C-C chemokine receptor type 4-like [K04180]
128605477: C-C chemokine receptor type 5-like [K04180]
128605488: C-C chemokine receptor type 5-like [K04180]
128605496: C-C chemokine receptor type 5-like [K04180]
128615962: C-C chemokine receptor type 5-like [K04180]
128615970: C-C chemokine receptor type 3-like [K04180]
128615980: C-C chemokine receptor type 4-like [K04180]
cxcr4b (128608439): C-X-C chemokine receptor type 4b [K04189]
cxcr4a (128615710): C-X-C chemokine receptor type 4a [K04189]
cd4-1 (128608038): CD4-1 molecule isoform X1 [K06454]
